Nucleocytoplasmic transport - Alligator mississippiensis (American alligator)
KEGG pathway amj03013
Organism: Alligator mississippiensis (American alligator) (Eukaryotes > Animals > Reptiles > Crocodylia)
The steps and any description are KEGG's general ones. This genome's genes are matched to them by orthology.
Class: Genetic Information Processing > Translation

The exchange of molecules between the nucleus and cytoplasm is mediated through nuclear pore complexes (NPCs) embedded in the nuclear envelope. The NPC is composed of highly conserved, distinct structural modules: the inner pore ring, the cytoplasmic and nuclear rings as well as the cytoplasmic filaments and the nuclear basket. Nuclear transport receptors (e.g. importins and exportins) mediate translocation of cargos through the NPC. Cargo proteins harbouring a nuclear export signal (NES) bind to exportins and Ran-GTP to form an export complex in the nucleoplasm. Nuclear export of bulk mRNA is provided by the non-karyopherin transport proteins TAP-p15 in a Ran-GTP-independent manner. Several EJC factors are known to function in mRNA export.

Genes:
- EEF1A2 (102558264): eukaryotic translation elongation factor 1 alpha 2 [K03231]
- 102560544: elongation factor 1-alpha [K03231]
- 102566461: elongation factor 1-alpha, oocyte form-like [K03231]
- EEF1A1 (102567085): eukaryotic translation elongation factor 1 alpha 1 [K03231]
- SENP2 (102566527): SUMO1\/sentrin\/SMT3 specific peptidase 2 [K03345; EC 3.4.22.68]
- 109285707: sentrin-specific protease 2-like [K03345; EC 3.4.22.68]
- NMD3 (102569435): 60S ribosomal export protein NMD3 [K07562]
- RAN (102562653): RAN, member RAS oncogene family [K07936]
- TPR (102568859): translocated promoter region, nuclear basket protein [K09291]
- UBE2I (102576075): ubiquitin conjugating enzyme E2 I [K10577]
- SUMO1 (102557742): small ubiquitin-like modifier 1 [K12160]
- SUMO2 (102566317): small ubiquitin-like modifier 2 [K12160]
- SUMO3 (102570114): small ubiquitin-related modifier 3 [K12160]
- RGPD4 (102558542): E3 SUMO-protein ligase RanBP2 [K12172; EC 2.3.2.-]
- DDX39B (102570178): spliceosome RNA helicase DDX39B [K12812; EC 5.6.2.7]
- ACIN1 (102574582): apoptotic chromatin condensation inducer 1 [K12875]
- RBM8A (102571869): RNA binding motif protein 8A [K12876]
- MAGOH (102568518): mago homolog, exon junction complex core component [K12877]
- THOC1 (102559048): THO complex 1 [K12878]
- THOC2 (102570502): THO complex 2 [K12879]
- THOC3 (102561118): THO complex 3 [K12880]
- ALYREF (102562580): Aly/REF export factor [K12881]
- NCBP1 (102558634): nuclear cap binding protein subunit 1 [K12882]
- NCBP2 (102574330): nuclear cap binding protein subunit 2 [K12883]
- EIF4A3 (102564262): eukaryotic translation initiation factor 4A3 [K13025; EC 5.6.2.7]
- PNN (102577072): pinin, desmosome associated protein [K13114]
- SNUPN (102559320): snurportin 1 [K13151]
- SRRM1 (102566147): serine and arginine repetitive matrix 1 [K13171]
- THOC5 (102557709): THO complex 5 [K13174]
- THOC6 (102573868): THO complex 6 [K13175]
- THOC7 (102565342): THO complex 7 [K13176]
- SEC13 (102560870): SEC13 homolog, nuclear pore and COPII coat complex component [K14004]
- NXF1 (102564521): nuclear RNA export factor 1 [K14284]
- NXF1 (106737160): nuclear RNA export factor 1-like [K14284]
- NXT2 (102577210): nuclear transport factor 2 like export factor 2 [K14285]
- XPOT (102559630): exportin-T [K14288]
- XPO5 (102570286): exportin-5 [K14289]
- XPO1 (102560721): exportin 1 [K14290]
- PHAX (102563197): phosphorylated adapter RNA export protein [K14291]
- KPNB1 (102560734): importin subunit beta-1 [K14293]
- PYM1 (102558034): PYM homolog 1, exon junction complex associated factor [K14294]
- NUP50 (102573733): nucleoporin 50 [K14295]
- NUP153 (102572234): nucleoporin 153 [K14296]
- NUP98 (102568743): nucleoporin 98 [K14297]
- RAE1 (102571329): ribonucleic acid export 1 [K14298]
- SEH1L (102567557): SEH1 like nucleoporin [K14299]
- NUP133 (102571882): nucleoporin 133 [K14300]
- NUP107 (102562648): nucleoporin 107 [K14301]
- NUP37 (102558527): nucleoporin 37 [K14302]
- NUP160 (102571508): nucleoporin 160 [K14303]
- NUP85 (102565841): nucleoporin 85 [K14304]
- NUP43 (102568679): nucleoporin 43 [K14305]
- NUP62CL (102573915): nucleoporin 62 C-terminal like [K14306]
- NUP58 (102564002): nucleoporin 58 [K14307]
- NUP54 (102570109): nucleoporin 54 [K14308]
- NUP93 (102572578): nucleoporin 93 [K14309]
- NUP205 (102570073): nucleoporin 205 [K14310]
- NUP188 (102575165): nucleoporin 188 [K14311]
- NUP155 (102559967): nucleoporin 155 [K14312]
- NUP35 (102558827): nucleoporin 35 [K14313]
- NUP210 (102560235): nucleoporin 210 [K14314]
- NUP210L (106736737): nucleoporin 210 like [K14314]
- NDC1 (102567350): NDC1 transmembrane nucleoporin [K14315]
- POM121C (102563989): POM121 transmembrane nucleoporin C [K14316]
- NUP214 (102568058): nucleoporin 214 [K14317]
- NUP88 (102563177): nucleoporin 88 [K14318]
- RANGAP1 (102572295): Ran GTPase activating protein 1 [K14319]
- AAAS (102557668): aladin WD repeat nucleoporin [K14320]
- NUP42 (102567417): nucleoporin like 2 [K14321]
- CASC3 (102561950): cancer susceptibility candidate 3 [K14323]
- SAP18 (102567573): Sin3A associated protein 18 [K14324]
- RNPS1 (102572934): RNA binding protein with serine rich domain 1 [K14325]
- UPF1 (102576388): UPF1, RNA helicase and ATPase [K14326; EC 5.6.2.5, 5.6.2.3]
- UPF2 (102558003): UPF2 regulator of nonsense transcripts homolog (yeast) [K14327]
- UPF3B (102564547): UPF3 regulator of nonsense transcripts homolog B (yeast) [K14328]
- UPF3A (102569632): UPF3 regulator of nonsense transcripts homolog A (yeast) [K14328]
- KPNA6 (102561662): importin subunit alpha-6/7 [K15042]
- KPNA5 (102563561): importin subunit alpha-6/7 [K15042]
- KPNA2 (102567160): importin subunit alpha-1/8 [K15043]
- KPNA7 (102568087): importin subunit alpha-1/8 [K15043]
- TNPO3 (102561221): transportin-3 [K15436]
- CSE1L (102559441): exportin-2 (importin alpha re-exporter) [K18423]
- XPO7 (102565432): exportin 7 [K18460]
- DDX19B (102562539): ATP-dependent RNA helicase DDX19B [K18655; EC 5.6.2.7]
- GLE1 (102567154): GLE1, RNA export mediator [K18723]
- TNPO2 (102573420): transportin 2 [K18727]
- TNPO1 (106736828): transportin 1 [K18752]
- IPO8 (106736835): importin 8 [K18755]
- IPO4 (106739057): importin-4 [K20221]
- IPO4 (106740429): importin-4 [K20221]
- IPO5 (102576480): importin-5 [K20222]
- IPO7 (102558737): importin-7 [K20223]
- IPO9 (102576965): importin-9 [K20224]
- TMEM33 (102562286): transmembrane protein 33 [K20724]
- KPNA3 (102573418): importin subunit alpha-4/3 [K23583]
- KPNA4 (102573433): importin subunit alpha-4/3 [K23583]
- KPNA1 (102574541): importin subunit alpha-5 [K23940]
- RANBP17 (102564966): RAN binding protein 17 [K24115]
- AHCTF1 (102576121): protein ELYS [K25129]
- IPO11 (102559922): importin-11 [K25201]
- XPO4 (102568393): exportin-4 [K25203]
- XPO6 (102559117): exportin-6 [K25204]
